Organism: Homo sapiens
Evidence: text mining, prediction, high-throughput screens or automatic expansion of pathway diagrams; not curated as such by hand

Text-mined or predicted regulation:
- Transcription factors without a cited paper, each regulates transcription of [this gene product]: EGR1, GATA3, HNF4A, PRDM14, TAL1, ZNF263 [PAZAR, DoRothEA confidence D]

Target: TRIM64C
Identifier: A6NLI5
Protein name: Tripartite motif-containing protein 64C